# Multi-process regulation > phosphatidylinositol and inositol phosphate system > degradation > SAC phosphoinositide phosphatase activities > SAC-group-III phosphoinositide phosphatase

Organism: Eragrostis curvula
Source: MapMan bin assignment (PLAZA 5.0)

Genes assigned to this bin (1):
- EJB05_30548

Identifier: 27.5.2.7.3
Parent bin: Multi-process regulation > phosphatidylinositol and inositol phosphate system > degradation > SAC phosphoinositide phosphatase activities
